Protoporphyrin-IX biosynthesis in Sphingobacterium alkalisoli

Class: Porphyrin-containing compound metabolism. Proteins placed by automatic annotation (unreviewed entries).

Sub-pathway: 5-aminolevulinate from L-glutamyl-tRNA(Glu)
Step 1 of 2: glutamyl-tRNA reductase (EC 1.2.1.70). Genes: hemA (FAZ19_05595, A0A4U0H9Z2)
  (S)-4-amino-5-oxopentanoate + tRNA(Glu) + NADP(+) = L-glutamyl-tRNA(Glu) + NADPH + H(+) [RHEA:12344]
Step 2 of 2: glutamate-1-semialdehyde 2,1-aminomutase (EC 5.4.3.8). Genes: hemL (FAZ19_05580, A0A4U0HBC3)
  (S)-4-amino-5-oxopentanoate = 5-aminolevulinate [RHEA:14265]

Sub-pathway: coproporphyrinogen-III from 5-aminolevulinate
Step 1 of 4: porphobilinogen synthase (EC 4.2.1.24). Genes: hemB (FAZ19_05585, A0A4U0H9W7)
  2 5-aminolevulinate = porphobilinogen + 2 H2O + H(+) [RHEA:24064]
Step 4 of 4: uroporphyrinogen decarboxylase (EC 4.1.1.37). Genes: hemE (FAZ19_05945, A0A4U0H452)
  uroporphyrinogen III + 4 H(+) = coproporphyrinogen III + 4 CO2 [RHEA:19865]

Sub-pathway: protoporphyrinogen-IX from coproporphyrinogen-III (AdoMet route)
Step 1 of 1: coproporphyrinogen dehydrogenase (EC 1.3.98.3). Genes: hemN (FAZ19_20265, A0A4U0GTM0)
  coproporphyrinogen III + 2 S-adenosyl-L-methionine = protoporphyrinogen IX + 2 5'-deoxyadenosine + 2 L-methionine + 2 CO2 [RHEA:15425]

Sub-pathway: protoporphyrin-IX from protoporphyrinogen-IX
Step 1 of 1. Genes: FAZ19_05950 (A0A4U0H5H6)
  protoporphyrinogen IX + 3 A = protoporphyrin IX + 3 AH2 [RHEA:62000]
